Glycosphingolipid biosynthesis - lacto and neolacto series - Xenopus tropicalis (tropical clawed frog)
KEGG pathway xtr00601
Organism: Xenopus tropicalis (tropical clawed frog) (Eukaryotes > Animals > Amphibians > Anura)
Genes are placed on KEGG's reference pathway by orthology. The organism may not use every step.
Class: Metabolism > Glycan biosynthesis and metabolism

Glycosphingolipid biosynthesis, lacto-series, LacCer => Lc4Cer (module M00070, complete in this genome):
(1) Lactosylceramide => Lc3Cer. UDP-N-acetyl-D-glucosamine + Lactosylceramide <=> UDP + Lc3Cer (R05971, EC 2.4.1.206). Catalysed by beta-1,3-N-acetylglucosaminyltransferase 5: b3gnt5 (394849).
(2) Lc3Cer => Lc4Cer. UDP-D-galactose + Lc3Cer <=> UDP + Lc4Cer (R06006, EC 2.4.1.86). Catalysed by beta-1,3-galactosyltransferase 5: b3galt5.3 (100493669), b3galt5l (100493833), b3galt5 (100494507), b3galt5.2 (100494668), b3galt5.4 (100494986), b3galt5.5 (100495133), b3galt5.6 (116408582); beta-1,3-galactosyltransferase 1: b3galt1 (100488045); beta-1,3-galactosyltransferase 2: b3galt2l (100380178), b3galt2l.13 (100485652), b3galt2 (100487440), b3galt1l (100489278), b3galt2l.9 (101732799), b3galt2l.8 (101733959), b3galt2l.10 (108646249), b3galt2l.11 (116409818), 448276.

Further reactions:
* Lc3Cer => Paragloboside. UDP-D-galactose + Lc3Cer <=> UDP + Paragloboside (R05977, EC 2.4.1.275, 2.4.1.-). Catalysed by beta-1,4-galactosyltransferase 1: b4galt1 (100145518), b4galt1l (100485024), b4galt1.2 (549418); beta-1,4-galactosyltransferase 2: b4galt2 (100492356); beta-1,4-galactosyltransferase 3: b4galt3 (100486704), 116406683, b4galt3l1 (448369), b4galt3l2 (733985); beta-1,4-galactosyltransferase 4: b4galt4 (100488464).
* Lc4Cer => 3'-isoLM1. CMP-N-acetylneuraminate + Lc4Cer <=> CMP + 3'-isoLM1 (R06153, EC 2.4.3.6). Catalysed by N-acetyllactosaminide alpha-2,3-sialyltransferase (sialyltransferase 6): st3gal3 (402789); beta-galactoside alpha-2,3-sialyltransferase (sialyltransferase 4C): st3gal4 (403093).
* 3'-isoLM1 => Fuc-3'-isoLM1. GDP-L-fucose + 3'-isoLM1 <=> GDP + Fuc-3'-isoLM1 (R06165, EC 2.4.1.65). Catalysed by galactoside 3(4)-fucosyltransferase 3: fut6 (100495376).
* Lc4Cer => Fuc-Lc4Cer. GDP-L-fucose + Lc4Cer <=> GDP + Fuc-Lc4Cer (R06155, EC 2.4.1.65). Catalysed by galactoside 3(4)-fucosyltransferase 3: fut6.
* Lc4Cer => IV2Fuc-Lc4Cer. GDP-L-fucose + Lc4Cer <=> GDP + IV2Fuc-Lc4Cer (R06156, EC 2.4.1.69). Catalysed by galactoside 2-L-fucosyltransferase 1/2: 100487812, fut2 (100493351), 100497569, fut1 (447958).
* IV2Fuc-Lc4Cer => IV2Fuc,III4Fuc-Lc4Cer. GDP-L-fucose + IV2Fuc-Lc4Cer <=> GDP + IV2Fuc,III4Fuc-Lc4Cer (R06163, EC 2.4.1.65). Catalysed by galactoside 3(4)-fucosyltransferase 3: fut6.
* IV2Fuc-Lc4Cer => Type IA glycolipid. UDP-N-acetyl-D-galactosamine + IV2Fuc-Lc4Cer <=> UDP + Type IA glycolipid (R06167, EC 2.4.1.40). Catalysed by histo-blood group ABO system transferase: 100488200, 100491571, 100491742, 100491908, 100492744, 100492907, abo.4 (100497509), 101734865, 116406760, abo.3 (549437), abo.2 (549858), abo (550054).
* Type IA glycolipid => ALeb glycolipid. GDP-L-fucose + Type IA glycolipid <=> GDP + ALeb glycolipid (R06162, EC 2.4.1.65). Catalysed by galactoside 3(4)-fucosyltransferase 3: fut6.
* IV2Fuc-Lc4Cer => Type IB glycolipid. UDP-D-galactose + IV2Fuc-Lc4Cer <=> UDP + Type IB glycolipid (R06168, EC 2.4.1.37). Catalysed by histo-blood group ABO system transferase: 100488200, 100491571, 100491742, 100491908, 100492744, 100492907, abo.4, 101734865, 116406760, abo.3, abo.2, abo.
* Type IB glycolipid => BLeb glycolipid. GDP-L-fucose + Type IB glycolipid <=> GDP + BLeb glycolipid (R06164, EC 2.4.1.65). Catalysed by galactoside 3(4)-fucosyltransferase 3: fut6.
* (Gal)3 (Glc)1 (GlcNAc)1 (Cer)1 => Type IB glycolipid. GDP-L-fucose + G00038 <=> GDP + Type IB glycolipid (R06170, EC 2.4.1.69). Catalysed by galactoside 2-L-fucosyltransferase 1/2: 100487812, fut2, 100497569, fut1.
* Paragloboside => nLc5Cer. UDP-N-acetyl-D-glucosamine + Paragloboside <=> UDP + nLc5Cer (R05975, EC 2.4.1.149). Catalysed by N-acetyllactosaminide beta-1,3-N-acetylglucosaminyltransferase: b3gnt2 (100170561); beta-1,3-N-acetylglucosaminyltransferase 3: b3gnt3.2 (100145701), b3gnt3 (100380117), 100494334, 101733889, 116409851; beta-1,3-N-acetylglucosaminyltransferase 4: b3gnt4 (100491670).
* nLc5Cer => nLc6Cer. UDP-D-galactose + nLc5Cer <=> UDP + nLc6Cer (R06033, EC 2.4.1.-). Catalysed by beta-1,4-galactosyltransferase 1: b4galt1, b4galt1l, b4galt1.2; beta-1,4-galactosyltransferase 3: b4galt3, 116406683, b4galt3l1, b4galt3l2; beta-1,4-galactosyltransferase 4: b4galt4.
* nLc6Cer => nLc7Cer. UDP-N-acetyl-D-glucosamine + nLc6Cer <=> UDP + nLc7Cer (R05974, EC 2.4.1.149). Catalysed by N-acetyllactosaminide beta-1,3-N-acetylglucosaminyltransferase: b3gnt2; beta-1,3-N-acetylglucosaminyltransferase 3: b3gnt3.2, b3gnt3, 100494334, 101733889, 116409851.
* nLc6Cer => VI2Fuc-nLc6. GDP-L-fucose + nLc6Cer <=> GDP + VI2Fuc-nLc6 (R06035, EC 2.4.1.69). Catalysed by galactoside 2-L-fucosyltransferase 1/2: 100487812, fut2, 100497569, fut1.
* VI2Fuc-nLc6 => (Gal)3 (Glc)1 (GlcNAc)2 (LFuc)2 (Cer)1. GDP-L-fucose + VI2Fuc-nLc6 <=> GDP + G00081 (R06076, EC 2.4.1.152, 2.4.1.65). Catalysed by galactoside 3(4)-fucosyltransferase 3: fut6; 4-galactosyl-N-acetylglucosaminide 3-alpha-L-fucosyltransferase: fut9 (548391); galactoside alpha-1,3-fucosyltransferase 4: fut4 (447974).
* (Gal)3 (Glc)1 (GlcNAc)2 (LFuc)2 (Cer)1 => Trifucosyl Lewis y. GDP-L-fucose + G00081 <=> GDP + Trifucosyl Lewis y (R06227, EC 2.4.1.152, 2.4.1.65, 2.4.1.-). Catalysed by galactoside 3(4)-fucosyltransferase 3: fut6; 4-galactosyl-N-acetylglucosaminide 3-alpha-L-fucosyltransferase: fut9; galactoside alpha-1,3-fucosyltransferase 4: fut4.
* VI2Fuc-nLc6 => (Gal)4 (Glc)1 (GlcNAc)2 (LFuc)1 (Cer)1. UDP-D-galactose + VI2Fuc-nLc6 <=> UDP + G00083 (R06190, EC 2.4.1.37). Catalysed by histo-blood group ABO system transferase: 100488200, 100491571, 100491742, 100491908, 100492744, 100492907, abo.4, 101734865, 116406760, abo.3, abo.2, abo.
* VI2Fuc-nLc6 => (Gal)3 (GalNAc)1 (Glc)1 (GlcNAc)2 (LFuc)1 (Cer)1. UDP-N-acetyl-D-galactosamine + VI2Fuc-nLc6 <=> UDP + G00072 (R06193, EC 2.4.1.40). Catalysed by histo-blood group ABO system transferase: 100488200, 100491571, 100491742, 100491908, 100492744, 100492907, abo.4, 101734865, 116406760, abo.3, abo.2, abo.
* nLc6Cer => VI3NeuAc-nLc6Cer. CMP-N-acetylneuraminate + nLc6Cer <=> CMP + VI3NeuAc-nLc6Cer (R06037, EC 2.4.3.6). Catalysed by N-acetyllactosaminide alpha-2,3-sialyltransferase (sialyltransferase 10): st3gal6 (402790).
* nLc6Cer => V3Fuc-nLc6Cer. GDP-L-fucose + nLc6Cer <=> GDP + V3Fuc-nLc6Cer (R06038, EC 2.4.1.152, 2.4.1.65, 2.4.1.-). Catalysed by galactoside 3(4)-fucosyltransferase 3: fut6; 4-galactosyl-N-acetylglucosaminide 3-alpha-L-fucosyltransferase: fut9; galactoside alpha-1,3-fucosyltransferase 4: fut4.
* V3Fuc-nLc6Cer => V3Fuc,III3Fuc-nLc6Cer. GDP-L-fucose + V3Fuc-nLc6Cer <=> GDP + V3Fuc,III3Fuc-nLc6Cer (R06221, EC 2.4.1.152, 2.4.1.65, 2.4.1.-). Catalysed by galactoside 3(4)-fucosyltransferase 3: fut6; 4-galactosyl-N-acetylglucosaminide 3-alpha-L-fucosyltransferase: fut9; galactoside alpha-1,3-fucosyltransferase 4: fut4.
* nLc6Cer => (Gal)3 (Glc)1 (GlcNAc)3 (Cer)1. UDP-N-acetyl-D-glucosamine + nLc6Cer <=> UDP + G00077 (R06189, EC 2.4.1.150). Catalysed by N-acetyllactosaminide beta-1,6-N-acetylglucosaminyltransferase: gcnt2.2 (100038221), 100491539.
* nLc6Cer => III3Fuc-nLc6Cer. GDP-L-fucose + nLc6Cer <=> GDP + III3Fuc-nLc6Cer (R06230, EC 2.4.1.152, 2.4.1.65, 2.4.1.-). Catalysed by galactoside 3(4)-fucosyltransferase 3: fut6; 4-galactosyl-N-acetylglucosaminide 3-alpha-L-fucosyltransferase: fut9; galactoside alpha-1,3-fucosyltransferase 4: fut4.
* IV3Gala-nLc4-Cer => Type II B antigen. GDP-L-fucose + IV3Gala-nLc4-Cer <=> GDP + Type II B antigen (R06027, EC 2.4.1.-). Catalysed by galactoside 2-L-fucosyltransferase 1/2: 100487812, fut2, 100497569, fut1.
* Type II B antigen => III3,IV2Fuca,IV3Gala-nLc4-Cer. Type II B antigen + GDP-L-fucose <=> III3,IV2Fuca,IV3Gala-nLc4-Cer + GDP (R13174, EC 2.4.1.65). Catalysed by galactoside 3(4)-fucosyltransferase 3: fut6.
* Paragloboside => IV2Fuc-nLc4Cer. GDP-L-fucose + Paragloboside <=> GDP + IV2Fuc-nLc4Cer (R06024, EC 2.4.1.69). Catalysed by galactoside 2-L-fucosyltransferase 1/2: 100487812, fut2, 100497569, fut1.
* IV2Fuc-nLc4Cer => Type II B antigen. UDP-D-galactose + IV2Fuc-nLc4Cer <=> UDP + Type II B antigen (R06029, EC 2.4.1.37). Catalysed by histo-blood group ABO system transferase: 100488200, 100491571, 100491742, 100491908, 100492744, 100492907, abo.4, 101734865, 116406760, abo.3, abo.2, abo.
* IV2Fuc-nLc4Cer => III3,IV2Fuc-nLc4Cer. GDP-L-fucose + IV2Fuc-nLc4Cer <=> GDP + III3,IV2Fuc-nLc4Cer (R06095, EC 2.4.1.152, 2.4.1.65, 2.4.1.-). Catalysed by galactoside 3(4)-fucosyltransferase 3: fut6; 4-galactosyl-N-acetylglucosaminide 3-alpha-L-fucosyltransferase: fut9; galactoside alpha-1,3-fucosyltransferase 4: fut4.
* IV2Fuc-nLc4Cer => Type II A antigen. UDP-N-acetyl-D-galactosamine + IV2Fuc-nLc4Cer <=> UDP + Type II A antigen (R06187, EC 2.4.1.40). Catalysed by histo-blood group ABO system transferase: 100488200, 100491571, 100491742, 100491908, 100492744, 100492907, abo.4, 101734865, 116406760, abo.3, abo.2, abo.
* Type II A antigen => III3,IV2Fuca,IV3GalNAca-nLc4-Cer. Type II A antigen + GDP-L-fucose <=> III3,IV2Fuca,IV3GalNAca-nLc4-Cer + GDP (R13173, EC 2.4.1.65). Catalysed by galactoside 3(4)-fucosyltransferase 3: fut6.
* Paragloboside => III3Fuc-nLc4Cer. GDP-L-fucose + Paragloboside <=> GDP + III3Fuc-nLc4Cer (R06025, EC 2.4.1.152, 2.4.1.65, 2.4.1.-). Catalysed by galactoside 3(4)-fucosyltransferase 3: fut6; 4-galactosyl-N-acetylglucosaminide 3-alpha-L-fucosyltransferase: fut9; galactoside alpha-1,3-fucosyltransferase 4: fut4.
* Paragloboside => Sialyl-3-paragloboside. CMP-N-acetylneuraminate + Paragloboside <=> CMP + Sialyl-3-paragloboside (R06026, EC 2.4.3.6). Catalysed by N-acetyllactosaminide alpha-2,3-sialyltransferase (sialyltransferase 10): st3gal6.
* Sialyl-3-paragloboside => 3',8'-LD1. CMP-N-acetylneuraminate + Sialyl-3-paragloboside <=> CMP + 3',8'-LD1 (R06032, EC 2.4.3.8). Catalysed by alpha-N-acetylneuraminate alpha-2,8-sialyltransferase (sialyltransferase 8A): st8sia1 (444887).
* Sialyl-3-paragloboside => IV3NeuAc,III3Fuc-nLc4Cer. GDP-L-fucose + Sialyl-3-paragloboside <=> GDP + IV3NeuAc,III3Fuc-nLc4Cer (R06075, EC 2.4.1.65, 2.4.1.-). Catalysed by galactoside 3(4)-fucosyltransferase 3: fut6; galactoside alpha-1,3-fucosyltransferase 4: fut4; galactoside alpha-1,3-fucosyltransferase 7: fut7 (100335040).
* Sialyl-3-paragloboside => IV4GalNAcb-SPG ganglioside. Sialyl-3-paragloboside + UDP-N-acetyl-D-galactosamine <=> IV4GalNAcb-SPG ganglioside + UDP (R13169, EC 2.4.1.165). Catalysed by beta-1,4-N-acetylgalactosaminyltransferase 2: b4galnt2 (100493488).
* Paragloboside => IV4Gala-nLc4-Cer. UDP-D-galactose + Paragloboside <=> UDP + IV4Gala-nLc4-Cer (R11375, EC 2.4.1.228). Catalysed by lactosylceramide 4-alpha-galactosyltransferase: a4galt (100495236).
* Gal-TypeIIA glycolipid => Type IIIH glycolipid. GDP-L-fucose + Gal-TypeIIA glycolipid <=> GDP + Type IIIH glycolipid (R06031, EC 2.4.1.69). Catalysed by galactoside 2-L-fucosyltransferase 1/2: 100487812, fut2, 100497569, fut1.
* Type IIIH glycolipid => Type IIIA glycolipid. UDP-N-acetyl-D-galactosamine + Type IIIH glycolipid <=> UDP + Type IIIA glycolipid (R06197, EC 2.4.1.40). Catalysed by histo-blood group ABO system transferase: 100488200, 100491571, 100491742, 100491908, 100492744, 100492907, abo.4, 101734865, 116406760, abo.3, abo.2, abo.
* nLc8Cer => (Gal)4 (Glc)1 (GlcNAc)3 (LFuc)1 (Cer)1. GDP-L-fucose + nLc8Cer <=> GDP + G00084 (R06039, EC 2.4.1.152, 2.4.1.65, 2.4.1.-). Catalysed by galactoside 3(4)-fucosyltransferase 3: fut6; 4-galactosyl-N-acetylglucosaminide 3-alpha-L-fucosyltransferase: fut9; galactoside alpha-1,3-fucosyltransferase 4: fut4.
* (Gal)4 (Glc)1 (GlcNAc)3 (LFuc)1 (Cer)1 => (Gal)4 (Glc)1 (GlcNAc)3 (LFuc)2 (Cer)1. GDP-L-fucose + G00084 <=> GDP + G00085 (R06222, EC 2.4.1.152, 2.4.1.65, 2.4.1.-). Catalysed by galactoside 3(4)-fucosyltransferase 3: fut6; 4-galactosyl-N-acetylglucosaminide 3-alpha-L-fucosyltransferase: fut9; galactoside alpha-1,3-fucosyltransferase 4: fut4.
* (Gal)4 (Glc)1 (GlcNAc)3 (LFuc)2 (Cer)1 => (Gal)4 (Glc)1 (GlcNAc)3 (LFuc)3 (Cer)1. GDP-L-fucose + G00085 <=> GDP + G00086 (R06224, EC 2.4.1.152, 2.4.1.65, 2.4.1.-). Catalysed by galactoside 3(4)-fucosyltransferase 3: fut6; 4-galactosyl-N-acetylglucosaminide 3-alpha-L-fucosyltransferase: fut9; galactoside alpha-1,3-fucosyltransferase 4: fut4.
* (Gal)4 (GalNAc)1 (Glc)1 (GlcNAc)2 (LFuc)1 (Cer)1 => (Gal)4 (GalNAc)1 (Glc)1 (GlcNAc)2 (LFuc)2 (Cer)1. GDP-L-fucose + G00073 <=> GDP + G00074 (R06041, EC 2.4.1.69). Catalysed by galactoside 2-L-fucosyltransferase 1/2: 100487812, fut2, 100497569, fut1.
* (Gal)4 (GalNAc)1 (Glc)1 (GlcNAc)2 (LFuc)2 (Cer)1 => Type IIIAb. UDP-N-acetyl-D-galactosamine + G00074 <=> UDP + Type IIIAb (R06191, EC 2.4.1.40). Catalysed by histo-blood group ABO system transferase: 100488200, 100491571, 100491742, 100491908, 100492744, 100492907, abo.4, 101734865, 116406760, abo.3, abo.2, abo.
* GDP-L-fucose + iso-nLc8Cer <=> GDP + Monofucosyllactoisooctaosylceramide (R06085, EC 2.4.1.69). Catalysed by galactoside 2-L-fucosyltransferase 1/2: 100487812, fut2, 100497569, fut1.
* GDP-L-fucose + Monofucosyllactoisooctaosylceramide <=> GDP + G00079 (R06086, EC 2.4.1.69). Catalysed by galactoside 2-L-fucosyltransferase 1/2: 100487812, fut2, 100497569, fut1.
* GDP-L-fucose + iso-nLc8Cer <=> GDP + Monofucosyllactoisooctaosylceramide (R06089, EC 2.4.1.69). Catalysed by galactoside 2-L-fucosyltransferase 1/2: 100487812, fut2, 100497569, fut1.
* GDP-L-fucose + Monofucosyllactoisooctaosylceramide <=> GDP + G00079 (R06090, EC 2.4.1.69). Catalysed by galactoside 2-L-fucosyltransferase 1/2: 100487812, fut2, 100497569, fut1.

Modules complete in this genome:
* Glycosphingolipid biosynthesis, lacto-series, LacCer => Lc4Cer (M00070)
* Glycosphingolipid biosynthesis, neolacto-series, LacCer => nLc4Cer (M00071)
